Organism: Caballeronia telluris. Proteins placed by automatic annotation (unreviewed entries).

Other members. Genes: acpP (AWB66_02572, A0A158HRZ7)

Pathway: KDO(2)-lipid A biosynthesis (glycolipid biosynthesis) in Caballeronia telluris.
